A KEGG organism pathway
Organism: Halomonas elongata (Prokaryotes > Bacteria > other Gammaproteobacteria > Halomonas)
The steps and any description are KEGG's general ones. This genome's genes are matched to them by orthology.

Reaction sequence 1:
1. D-Erythrose 4-phosphate <=> 4-Phospho-D-erythronate. D-Erythrose 4-phosphate + NAD+ + H2O <=> 4-Phospho-D-erythronate + NADH + H+ (R01825, EC 1.2.1.72). Catalysed by D-erythrose 4-phosphate dehydrogenase: epd (HELO_1182).
2. 4-Phospho-D-erythronate <=> 2-Oxo-3-hydroxy-4-phosphobutanoate. 4-Phospho-D-erythronate + NAD+ <=> 2-Oxo-3-hydroxy-4-phosphobutanoate + NADH + H+ (R04210, EC 1.1.1.290). Catalysed by erythronate-4-phosphate dehydrogenase: pdxB (HELO_2011).
3. 2-Oxo-3-hydroxy-4-phosphobutanoate <=> O-Phospho-4-hydroxy-L-threonine. O-Phospho-4-hydroxy-L-threonine + 2-Oxoglutarate <=> 2-Oxo-3-hydroxy-4-phosphobutanoate + L-Glutamate (R05085, EC 2.6.1.52). Catalysed by phosphoserine aminotransferase: serC (HELO_2720).
4. O-Phospho-4-hydroxy-L-threonine => 2-Amino-3-oxo-4-phosphonooxybutyrate. O-Phospho-4-hydroxy-L-threonine + NAD+ <=> 2-Amino-3-oxo-4-phosphonooxybutyrate + NADH + H+ (R05681, EC 1.1.1.262). Catalysed by 4-hydroxythreonine-4-phosphate dehydrogenase: pdxA2 (HELO_1038), pdxA1 (HELO_3483).
5. 2-Amino-3-oxo-4-phosphonooxybutyrate => 3-Amino-2-oxopropyl phosphate. 2-Amino-3-oxo-4-phosphonooxybutyrate <=> 3-Amino-2-oxopropyl phosphate + CO2 (R07406, EC 1.1.1.262). Catalysed by 4-hydroxythreonine-4-phosphate dehydrogenase: pdxA2, pdxA1.
6. 3-Amino-2-oxopropyl phosphate => Pyridoxine phosphate. 3-Amino-2-oxopropyl phosphate + 1-Deoxy-D-xylulose 5-phosphate <=> Pyridoxine phosphate + Orthophosphate + 2 H2O (R05838, EC 2.6.99.2). Catalysed by pyridoxine 5-phosphate synthase: pdxJ (HELO_3017).
7. Pyridoxine phosphate => Pyridoxal phosphate. Pyridoxine phosphate + Oxygen <=> Hydrogen peroxide + Pyridoxal phosphate (R00278, EC 1.4.3.5). Catalysed by pyridoxamine 5'-phosphate oxidase: pdxH (HELO_2615).

Further reactions:
O-Phospho-4-hydroxy-L-threonine => 4-Hydroxy-L-threonine. O-Phospho-4-hydroxy-L-threonine + H2O <=> 4-Hydroxy-L-threonine + Orthophosphate (R05086, EC 4.2.3.1). Catalysed by threonine synthase: thrC (HELO_3856).
Pyridoxine <=> Pyridoxal. Pyridoxine + Oxygen <=> Pyridoxal + Hydrogen peroxide (R01711, EC 1.4.3.5). Catalysed by pyridoxamine 5'-phosphate oxidase: pdxH.
Pyridoxamine phosphate => Pyridoxal phosphate. Pyridoxamine phosphate + H2O + Oxygen <=> Pyridoxal phosphate + Ammonia + Hydrogen peroxide (R00277, EC 1.4.3.5). Catalysed by pyridoxamine 5'-phosphate oxidase: pdxH.
Pyridoxamine <=> Pyridoxal. Pyridoxamine + H2O + Oxygen <=> Pyridoxal + Ammonia + Hydrogen peroxide (R01710, EC 1.4.3.5). Catalysed by pyridoxamine 5'-phosphate oxidase: pdxH.

Compounds on the reference map, across all species:
Pyridoxal phosphate; L-Glutamine; D-Ribose 5-phosphate; D-Glyceraldehyde 3-phosphate; Succinate semialdehyde; Pyridoxal; Glycolaldehyde; D-Erythrose 4-phosphate; Pyridoxine; Pyridoxamine; Pyridoxine phosphate; Pyridoxamine phosphate; 4-Pyridoxate; 4-Pyridoxolactone; 2-(Acetamidomethylene)succinate; 3-Hydroxy-2-methylpyridine-5-carboxylate; 4-Phospho-D-erythronate; 2-(Hydroxymethyl)-4-oxobutanoate; 3-Hydroxy-2-methylpyridine-4,5-dicarboxylate; 2-(Hydroxymethyl)-3-(acetamidomethylene)succinate; 3-Hydroxy-4-hydroxymethyl-2-methylpyridine-5-carboxylate; 2-Methyl-3-hydroxy-5-formylpyridine-4-carboxylate; Isopyridoxal; 5-Pyridoxolactone; 2-Oxo-3-hydroxy-4-phosphobutanoate; O-Phospho-4-hydroxy-L-threonine; 4-Hydroxy-L-threonine; 2-Amino-3-oxo-4-phosphonooxybutyrate; 3-Amino-2-oxopropyl phosphate

Name of this pathway: Vitamin B6 metabolism - Halomonas elongata
KEGG pathway hel00750
Class: Metabolism > Metabolism of cofactors and vitamins

Modules complete in this genome:
Pyridoxal phosphate biosynthesis, erythrose-4P => pyridoxal-P (M00124)

Related pathways:
Glycolysis / Gluconeogenesis; Pentose phosphate pathway; Glyoxylate and dicarboxylate metabolism; Butanoate metabolism; Thiamine metabolism
